# Photosynthesis > photophosphorylation > photosystem II > photosynthetic acclimation > non-photochemical quenching (NPQ) > qH-type antenna quenching > regulatory protein (SOQ1)

Organism: Marchantia polymorpha
Source: MapMan bin assignment (MapMan store resource 538)

Genes assigned to this bin (1):
- mapoly0010s0206

Identifier: 1.1.1.5.3.2.2
Parent bin: Photosynthesis > photophosphorylation > photosystem II > photosynthetic acclimation > non-photochemical quenching (NPQ) > qH-type antenna quenching
